L-lysine biosynthesis via DAP pathway in Microlunatus soli

Class: Amino-acid biosynthesis. Proteins placed by automatic annotation (unreviewed entries).

Sub-pathway: (S)-tetrahydrodipicolinate from L-aspartate
Step 1 of 4: aspartate kinase (EC 2.7.2.4). Genes: SAMN04489812_2244 (A0A1H1T3Z9)
  L-aspartate + ATP = 4-phospho-L-aspartate + ADP [RHEA:23776]
Step 2 of 4: aspartate-semialdehyde dehydrogenase (EC 1.2.1.11). Genes: asd (SAMN04489812_1974, A0A1H1SDH8)
  L-aspartate 4-semialdehyde + phosphate + NADP(+) = 4-phospho-L-aspartate + NADPH + H(+) [RHEA:24284]
Step 3 of 4: 4-hydroxy-tetrahydrodipicolinate synthase (EC 4.3.3.7). Genes: dapA (SAMN04489812_1168, A0A1H1Q7B8), dapA (SAMN04489812_5098, A0A1H1ZB82)
  L-aspartate 4-semialdehyde + pyruvate = (2S,4S)-4-hydroxy-2,3,4,5-tetrahydrodipicolinate + H2O + H(+) [RHEA:34171]
Step 4 of 4: 4-hydroxy-tetrahydrodipicolinate reductase (EC 1.17.1.8). Genes: dapB (SAMN04489812_0598, A0A1H1NPK2)
  (S)-2,3,4,5-tetrahydrodipicolinate + NADP(+) + H2O = (2S,4S)-4-hydroxy-2,3,4,5-tetrahydrodipicolinate + NADPH + H(+) [RHEA:35331]
  (S)-2,3,4,5-tetrahydrodipicolinate + NAD(+) + H2O = (2S,4S)-4-hydroxy-2,3,4,5-tetrahydrodipicolinate + NADH + H(+) [RHEA:35323]

Sub-pathway: LL-2,6-diaminopimelate from (S)-tetrahydrodipicolinate (succinylase route)
Step 1 of 3: 2,3,4,5-tetrahydropyridine-2,6-dicarboxylate N-succinyltransferase (EC 2.3.1.117). Genes: dapD (SAMN04489812_1181, A0A1H1Q9C1)
  (S)-2,3,4,5-tetrahydrodipicolinate + succinyl-CoA + H2O = (S)-2-succinylamino-6-oxoheptanedioate + CoA [RHEA:17325]
Step 3 of 3: succinyl-diaminopimelate desuccinylase (EC 3.5.1.18). Genes: SAMN04489812_5267 (A0A1H1ZKF0)
  N-succinyl-(2S,6S)-2,6-diaminopimelate + H2O = (2S,6S)-2,6-diaminopimelate + succinate [RHEA:22608]

Sub-pathway: DL-2,6-diaminopimelate from LL-2,6-diaminopimelate
Step 1 of 1: diaminopimelate epimerase (EC 5.1.1.7). Genes: dapF (SAMN04489812_5321, A0A1H1ZM57)
  (2S,6S)-2,6-diaminopimelate = meso-2,6-diaminopimelate [RHEA:15393]

Sub-pathway: L-lysine from DL-2,6-diaminopimelate
Step 1 of 1: diaminopimelate decarboxylase (EC 4.1.1.20). Genes: lysA (SAMN04489812_5432, A0A1H1ZTA2)
  meso-2,6-diaminopimelate + H(+) = L-lysine + CO2 [RHEA:15101]
